Pathway: Cysteine and methionine metabolism - Corynebacterium lactis
KEGG pathway clw00270
Organism: Corynebacterium lactis (Prokaryotes > Bacteria > Actinomycetota > Corynebacterium)
The steps and any description are KEGG's general ones. This genome's genes are matched to them by orthology.
Class: Metabolism > Amino acid metabolism

Cysteine and methionine are sulfur-containing amino acids. Cysteine is synthesized from serine through different pathways in different organism groups. In bacteria and plants, cysteine is converted from serine (via acetylserine) by transfer of hydrogen sulfide. In animals, methionine-derived homocysteine is used as sulfur source and its condensation product with serine (cystathionine) is converted to cysteine. Cysteine is metabolized to pyruvate in multiple routes. Methionine is an essential amino acid, which animals cannot synthesize. In bacteria and plants, methionine is synthesized from aspartate. S-Adenosylmethionine (SAM), synthesized from methionine and ATP, is a methyl group donor in many important transfer reactions including DNA methylation for regulation of gene expression. SAM may also be used to regenerate methionine in the methionine salvage pathway.

Methionine biosynthesis, aspartate => homoserine => methionine (module M00017, complete in this genome)
(1) L-Aspartate => 4-Phospho-L-aspartate. ATP + L-Aspartate <=> ADP + 4-Phospho-L-aspartate (R00480, EC 2.7.2.4). Catalysed by aspartate kinase: CLAC_00865.
(2) 4-Phospho-L-aspartate => L-Aspartate 4-semialdehyde. L-Aspartate 4-semialdehyde + Orthophosphate + NADP+ <=> 4-Phospho-L-aspartate + NADPH + H+ (R02291, EC 1.2.1.11). Catalysed by aspartate-semialdehyde dehydrogenase: CLAC_00870.
(3) L-Aspartate 4-semialdehyde <=> L-Homoserine. L-Homoserine + NAD+ <=> L-Aspartate 4-semialdehyde + NADH + H+ (R01773, EC 1.1.1.3). Catalysed by homoserine dehydrogenase: CLAC_04520. Alternatively: L-Homoserine + NADP+ <=> L-Aspartate 4-semialdehyde + NADPH + H+ (R01775, EC 1.1.1.3). Catalysed by homoserine dehydrogenase: CLAC_04520.
(4) L-Homoserine <=> O-Succinyl-L-homoserine. Succinyl-CoA + L-Homoserine <=> CoA + O-Succinyl-L-homoserine (R01777, EC 2.3.1.46). Catalysed by homoserine O-acetyltransferase/O-succinyltransferase: CLAC_02430.
(5) O-Succinyl-L-homoserine => L-Cystathionine. O-Succinyl-L-homoserine + L-Cysteine <=> L-Cystathionine + Succinate (R03260, EC 2.5.1.48). Catalysed by cystathionine gamma-synthase: CLAC_00205.
(6) From the product of step 3: L-Homoserine => O-Phospho-L-homoserine. ATP + L-Homoserine <=> ADP + O-Phospho-L-homoserine (R01771, EC 2.7.1.39). Catalysed by homoserine kinase: CLAC_04525.
(7) O-Phospho-L-homoserine => L-Cystathionine. Reaction R13363. No gene is listed for this step.
(8) L-Cystathionine => L-Homocysteine. L-Cystathionine + H2O <=> L-Homocysteine + Ammonia + Pyruvate (R01286, EC 4.4.1.13). Catalysed by cysteine-S-conjugate beta-lyase: CLAC_08645.
(9) L-Homocysteine => L-Methionine. 5-Methyltetrahydrofolate + L-Homocysteine <=> Tetrahydrofolate + L-Methionine (R00946, EC 2.1.1.13). Catalysed by 5-methyltetrahydrofolate--homocysteine methyltransferase: CLAC_06430. Alternatively: 5-Methyltetrahydropteroyltri-L-glutamate + L-Homocysteine <=> Tetrahydropteroyltri-L-glutamate + L-Methionine (R04405, EC 2.1.1.14). Catalysed by 5-methyltetrahydropteroyltriglutamate--homocysteine methyltransferase: CLAC_10925.

Cysteine biosynthesis, serine => cysteine (module M00021, complete in this genome)
(1) L-Serine <=> O-Acetyl-L-serine. L-Serine + Acetyl-CoA <=> O-Acetyl-L-serine + CoA (R00586, EC 2.3.1.30). Catalysed by serine O-acetyltransferase: CLAC_10155.
(2) O-Acetyl-L-serine + Hydrogen sulfide => L-Cysteine. O-Acetyl-L-serine + Hydrogen sulfide <=> L-Cysteine + Acetate (R00897, EC 2.5.1.47). Catalysed by cysteine synthase: CLAC_10150.

Methionine degradation (module M00035, partly present)
(1) L-Methionine => S-Adenosyl-L-methionine. Orthophosphate + Diphosphate + S-Adenosyl-L-methionine <=> ATP + L-Methionine + H2O (R00177, EC 2.5.1.6). Catalysed by S-adenosylmethionine synthetase: CLAC_06075.
(2) S-Adenosyl-L-methionine => S-Adenosyl-L-homocysteine. S-Adenosyl-L-methionine + DNA cytosine <=> S-Adenosyl-L-homocysteine + 5-Methylcytosine in DNA (R04858, EC 2.1.1.37). Catalysed by DNA (cytosine-5)-methyltransferase 1: CLAC_04385.
(3) S-Adenosyl-L-homocysteine => L-Homocysteine. S-Adenosyl-L-homocysteine + H2O <=> Adenosine + L-Homocysteine (R00192, EC 3.13.2.1). Catalysed by adenosylhomocysteinase: CLAC_02805.
(4) L-Serine + L-Homocysteine => L-Cystathionine. Reaction R01290. No gene is listed for this step.

Further reactions
  S-Adenosylmethioninamine => 5'-Methylthioadenosine. S-Adenosylmethioninamine + Putrescine <=> 5'-Methylthioadenosine + Spermidine (R01920, EC 2.5.1.16). Catalysed by spermidine synthase: CLAC_10790.
  5'-Methylthioadenosine => S-Methyl-5-thio-D-ribose 1-phosphate. 5'-Methylthioadenosine + Orthophosphate <=> Adenine + S-Methyl-5-thio-D-ribose 1-phosphate (R01402, EC 2.4.2.28). Catalysed by purine-nucleoside/S-methyl-5'-thioadenosine phosphorylase / adenosine deaminase: CLAC_07840.
  Methanethiol => L-Methionine. O-Acetyl-L-homoserine + Methanethiol <=> L-Methionine + Acetate (R00651, EC 2.5.1.49). Catalysed by O-acetylhomoserine (thiol)-lyase: CLAC_03795, CLAC_02435.
  L-Homoserine => O-Acetyl-L-homoserine. Acetyl-CoA + L-Homoserine <=> CoA + O-Acetyl-L-homoserine (R01776, EC 2.3.1.31). Catalysed by homoserine O-acetyltransferase/O-succinyltransferase: CLAC_02430.
  O-Acetyl-L-homoserine => L-Homocysteine. O-Acetyl-L-homoserine + Hydrogen sulfide <=> L-Homocysteine + Acetate (R01287, EC 2.5.1.49). Catalysed by O-acetylhomoserine (thiol)-lyase: CLAC_03795, CLAC_02435.
  O-Acetyl-L-homoserine => L-Homocysteine. O-Acetyl-L-homoserine + Thiosulfate + Thioredoxin + H+ <=> L-Homocysteine + Sulfite + Thioredoxin disulfide + Acetate (R02026). Catalysed by cystathionine gamma-synthase: CLAC_00205; O-acetylhomoserine (thiol)-lyase: CLAC_03795, CLAC_02435.
  O-Acetyl-L-homoserine => L-Cystathionine. O-Acetyl-L-homoserine + L-Cysteine <=> L-Cystathionine + Acetate (R03217, EC 2.5.1.48). Catalysed by cystathionine gamma-synthase: CLAC_00205.
  O-Succinyl-L-homoserine => 2-Oxobutanoate. O-Succinyl-L-homoserine + H2O <=> 2-Oxobutanoate + Succinate + Ammonia (R00999, EC 2.5.1.48). Catalysed by cystathionine gamma-synthase: CLAC_00205.
  2-Oxobutanoate <=> (S)-2-Aminobutanoate. (S)-2-Aminobutanoate + 2-Oxoglutarate <=> 2-Oxobutanoate + L-Glutamate (R10991, EC 2.6.1.42). Catalysed by branched-chain amino acid aminotransferase: CLAC_08080.
  O-Succinyl-L-homoserine => L-Homocysteine. O-Succinyl-L-homoserine + Hydrogen sulfide <=> L-Homocysteine + Succinate (R01288, EC 2.5.1.48). Catalysed by cystathionine gamma-synthase: CLAC_00205.
  L-Cysteine <=> Pyruvate. L-Cysteine + H2O <=> Hydrogen sulfide + Pyruvate + Ammonia (R00782, EC 4.4.1.13). Catalysed by cysteine-S-conjugate beta-lyase: CLAC_08645.
  Mercaptopyruvate => 3-Mercaptolactate. 3-Mercaptolactate + NAD+ <=> Mercaptopyruvate + NADH + H+ (R03104, EC 1.1.1.27). Catalysed by L-lactate dehydrogenase: CLAC_12055, CLAC_04905.
  Mercaptopyruvate => Pyruvate. Mercaptopyruvate + Thioredoxin <=> Hydrogen sulfide + Pyruvate + Thioredoxin disulfide (R03105, EC 2.8.1.2). Catalysed by thiosulfate/3-mercaptopyruvate sulfurtransferase: CLAC_11190, CLAC_09610.
  L-Cystine => Thiocysteine. L-Cystine + H2O <=> Pyruvate + Ammonia + Thiocysteine (R02408, EC 4.4.1.13). Catalysed by cysteine-S-conjugate beta-lyase: CLAC_08645.
  L-Serine => Dehydroalanine. L-Serine <=> Dehydroalanine + H2O (R00590, EC 4.3.1.17). Catalysed by L-serine dehydratase: CLAC_05940.
  O-Phospho-L-serine <=> 3-Phosphonooxypyruvate. O-Phospho-L-serine + 2-Oxoglutarate <=> 3-Phosphonooxypyruvate + L-Glutamate (R04173, EC 2.6.1.52). Catalysed by phosphoserine aminotransferase: CLAC_10020.
  3-Phosphonooxypyruvate <=> 3-Phospho-D-glycerate. 3-Phospho-D-glycerate + NAD+ <=> 3-Phosphonooxypyruvate + NADH + H+ (R01513, EC 1.1.1.95). Catalysed by D-3-phosphoglycerate dehydrogenase / 2-oxoglutarate reductase: CLAC_04815.
  O-Phospho-L-serine => L-Cysteine. O-Phospho-L-serine + Hydrogen sulfide <=> L-Cysteine + Orthophosphate (R07274, EC 2.5.1.47). Catalysed by cysteine synthase: CLAC_10150.
  (2R)-3-Sulfolactate <=> 3-Sulfopyruvate. (2R)-3-Sulfolactate + NAD+ <=> 3-Sulfopyruvate + NADH + H+ (R07136, EC 1.1.1.37). Catalysed by malate dehydrogenase: CLAC_03650.

Modules complete in this genome
  Cysteine biosynthesis, serine => cysteine (M00021)
  Methionine biosynthesis, aspartate => homoserine => methionine (M00017)
